Organism: Oryza sativa ssp. japonica
Source: MapMan bin assignment (PLAZA 5.0)

Genes assigned to this bin (1):
- LOC4346355 (bifunctional TH2 protein, mitochondrial)

MapMan bin: Coenzyme metabolism > thiamine pyrophosphate biosynthesis > hydroxymethylpyrimidine diphosphate biosynthesis > thiamine monophosphate phosphatase (Th2)
Identifier: 7.2.1.3
Parent bin: Coenzyme metabolism > thiamine pyrophosphate biosynthesis > hydroxymethylpyrimidine diphosphate biosynthesis
